L-histidine biosynthesis in Canibacter oris

Class: Amino-acid biosynthesis. Proteins placed by automatic annotation (unreviewed entries).

Sub-pathway: L-histidine from 5-phospho-alpha-D-ribose 1-diphosphate
Step 1 of 9: ATP phosphoribosyltransferase (EC 2.4.2.17). Genes: hisG (F5897_001251, A0A840DPI8)
  1-(5-phospho-beta-D-ribosyl)-ATP + diphosphate = 5-phospho-alpha-D-ribose 1-diphosphate + ATP [RHEA:18473]
Step 2 of 9: phosphoribosyl-ATP diphosphatase (EC 3.6.1.31). Genes: hisE (F5897_001250, A0A840DPA3)
  1-(5-phospho-beta-D-ribosyl)-ATP + H2O = 1-(5-phospho-beta-D-ribosyl)-5'-AMP + diphosphate + H(+) [RHEA:22828]
Step 3 of 9: phosphoribosyl-AMP cyclohydrolase (EC 3.5.4.19); phosphoribosyl-ATP diphosphatase (EC 3.6.1.31). Genes: hisI (F5897_001253, A0A840DGR6)
  1-(5-phospho-beta-D-ribosyl)-5'-AMP + H2O = 1-(5-phospho-beta-D-ribosyl)-5-[(5-phospho-beta-D-ribosylamino)methylideneamino]imidazole-4-carboxamide [RHEA:20049]
  1-(5-phospho-beta-D-ribosyl)-ATP + H2O = 1-(5-phospho-beta-D-ribosyl)-5'-AMP + diphosphate + H(+) [RHEA:22828]
Step 4 of 9: 1-(5-phosphoribosyl)-5-[(5-phosphoribosylamino)methylideneamino]imidazole-4-carboxamide isomerase (EC 5.3.1.16). Genes: hisA (F5897_001274, A0A840DEU7)
  1-(5-phospho-beta-D-ribosyl)-5-[(5-phospho-beta-D-ribosylamino)methylideneamino]imidazole-4-carboxamide = 5-[(5-phospho-1-deoxy-D-ribulos-1-ylimino)methylamino]-1-(5-phospho-beta-D-ribosyl)imidazole-4-carboxamide [RHEA:15469]
Step 5 of 9: imidazole glycerol-phosphate synthase (EC 4.3.2.10). Genes: hisF (F5897_001252, A0A840DQX7)
  5-[(5-phospho-1-deoxy-D-ribulos-1-ylimino)methylamino]-1-(5-phospho-beta-D-ribosyl)imidazole-4-carboxamide + L-glutamine = D-erythro-1-(imidazol-4-yl)glycerol 3-phosphate + 5-amino-1-(5-phospho-beta-D-ribosyl)imidazole-4-carboxamide + L-glutamate + H(+) [RHEA:24793]
Step 5 of 9: imidazole glycerol-phosphate synthase (EC 4.3.2.10); glutaminase (EC 3.5.1.2). Genes: hisH (F5897_001273, A0A840DGT7)
  5-[(5-phospho-1-deoxy-D-ribulos-1-ylimino)methylamino]-1-(5-phospho-beta-D-ribosyl)imidazole-4-carboxamide + L-glutamine = D-erythro-1-(imidazol-4-yl)glycerol 3-phosphate + 5-amino-1-(5-phospho-beta-D-ribosyl)imidazole-4-carboxamide + L-glutamate + H(+) [RHEA:24793]
  L-glutamine + H2O = L-glutamate + NH4(+) [RHEA:15889]
Step 6 of 9: imidazoleglycerol-phosphate dehydratase (EC 4.2.1.19). Genes: hisB (F5897_001272, A0A840DQZ9)
  D-erythro-1-(imidazol-4-yl)glycerol 3-phosphate = 3-(imidazol-4-yl)-2-oxopropyl phosphate + H2O [RHEA:11040]
Step 7 of 9: histidinol-phosphate transaminase (EC 2.6.1.9). Genes: hisC (F5897_001271, A0A840DPL5)
  L-histidinol phosphate + 2-oxoglutarate = 3-(imidazol-4-yl)-2-oxopropyl phosphate + L-glutamate [RHEA:23744]
Step 9 of 9: histidinol dehydrogenase (EC 1.1.1.23). Genes: hisD (F5897_001197, A0A840DPC5)
  L-histidinol + 2 NAD(+) + H2O = L-histidine + 2 NADH + 3 H(+) [RHEA:20641]
